Organism: Paenibacillus albus. Proteins placed by automatic annotation (unreviewed entries).

Sub-pathway: GMP from XMP (L-Gln route)
Step 1 of 1: GMP synthase (glutamine-hydrolyzing) (EC 6.3.5.2). Genes: guaA (EJC50_07405, A0A3Q8X3D9)
  XMP + L-glutamine + ATP + H2O = GMP + L-glutamate + AMP + diphosphate + 2 H(+) [RHEA:11680]

Pathway: GMP biosynthesis (purine metabolism) in Paenibacillus albus.
